# Manes.16G034200 targets (part 1 of 2)

Organism: Manihot esculenta
Source: PlantRegMap
Method: promoter scan with the factor's binding motif, no further support

Genes with the motif in their promoter (2310):
Manes.16G017600, Manes.15G023900, Manes.03G005400, Manes.08G077400, Manes.03G124500, Manes.03G087300, Manes.01G094100, Manes.03G202700, Manes.01G095400, Manes.03G104200, Manes.10G070900, Manes.15G030500, Manes.11G009300, Manes.17G085600, Manes.02G028200, Manes.08G150500, Manes.16G097900, Manes.04G133800, Manes.09G084200, Manes.04G166000, Manes.05G031800, Manes.13G086400, Manes.10G114500, Manes.13G125100, Manes.01G173400,
Manes.09G109000, Manes.06G007600, Manes.14G039800, Manes.09G126400, Manes.12G125700, Manes.01G031900, Manes.13G121400, Manes.18G009000, Manes.03G035900, Manes.03G172200, Manes.07G009100, Manes.04G142000, Manes.02G213000, Manes.06G175700, Manes.06G138100, Manes.02G011000, Manes.11G164500, Manes.01G111800, Manes.03G159600, Manes.12G035400, Manes.01G265800, Manes.01G164200, Manes.10G011700, Manes.09G102900, Manes.15G147700,
Manes.13G116400, Manes.07G066300, Manes.03G176100, Manes.07G057400, Manes.02G128100, Manes.06G041500, Manes.16G067000, Manes.04G129000, Manes.14G067400, Manes.14G103500, Manes.01G077500, Manes.04G046600, Manes.14G105500, Manes.03G038000, Manes.03G197900, Manes.01G216900, Manes.11G047500, Manes.02G189100, Manes.16G032400, Manes.03G018400, Manes.07G114800, Manes.09G041500, Manes.14G151600, Manes.18G092400, Manes.04G144200,
Manes.04G072600, Manes.12G101300, Manes.12G136200, Manes.18G010600, Manes.06G063200, Manes.16G100700, Manes.S057000, Manes.18G049500, Manes.13G155500, Manes.02G127100, Manes.18G037000, Manes.02G142800, Manes.10G084900, Manes.03G195500, Manes.14G009200, Manes.06G071700, Manes.16G015600, Manes.11G059600, Manes.01G078300, Manes.04G068100, Manes.16G104900, Manes.07G120500, Manes.12G054000, Manes.17G124300, Manes.04G121000,
Manes.01G198500, Manes.09G029200, Manes.07G090300, Manes.09G038600, Manes.16G024000, Manes.15G159600, Manes.03G057500, Manes.17G045300, Manes.13G095900, Manes.05G185900, Manes.01G259800, Manes.03G032800, Manes.12G077800, Manes.05G107000, Manes.09G090200, Manes.08G000500, Manes.09G165900, Manes.12G126600, Manes.10G095300, Manes.01G031200, Manes.S053200, Manes.08G100000, Manes.09G116600, Manes.03G157100, Manes.02G169500,
Manes.17G034400, Manes.01G192500, Manes.12G119900, Manes.04G075200, Manes.01G116100, Manes.10G014400, Manes.08G107600, Manes.07G051800, Manes.05G177200, Manes.14G025400, Manes.18G057700, Manes.08G033600, Manes.15G152600, Manes.02G144900, Manes.14G146800, Manes.12G113800, Manes.12G132300, Manes.13G101000, Manes.07G095100, Manes.15G076900, Manes.04G059200, Manes.02G140500, Manes.03G012700, Manes.01G029800, Manes.S101300,
Manes.02G222900, Manes.11G077200, Manes.02G009400, Manes.01G013200, Manes.17G083300, Manes.07G019600, Manes.02G122400, Manes.08G022600, Manes.03G187900, Manes.06G068700, Manes.01G017900, Manes.01G161500, Manes.18G120400, Manes.01G236200, Manes.11G021500, Manes.06G169500, Manes.03G165200, Manes.01G020000, Manes.01G086300, Manes.14G145100, Manes.09G178700, Manes.05G048100, Manes.06G151300, Manes.04G039900, Manes.10G010400,
Manes.02G025500, Manes.15G113000, Manes.17G098300, Manes.01G093400, Manes.12G032700, Manes.08G162000, Manes.10G132600, Manes.09G128200, Manes.05G116400, Manes.06G158100, Manes.01G198300, Manes.12G008800, Manes.15G131500, Manes.17G016200, Manes.13G079400, Manes.14G002800, Manes.03G157700, Manes.09G090000, Manes.17G006400, Manes.01G256300, Manes.08G023900, Manes.16G050900, Manes.16G065100, Manes.09G131400, Manes.06G109000,
Manes.15G119800, Manes.12G022700, Manes.05G042000, Manes.04G096700, Manes.18G062900, Manes.17G012800, Manes.09G041700, Manes.15G156800, Manes.01G178100, Manes.18G026200, Manes.07G132400, Manes.15G159100, Manes.06G176100, Manes.07G114200, Manes.09G047600, Manes.06G078900, Manes.11G141200, Manes.17G085700, Manes.03G117400, Manes.06G035100, Manes.07G071200, Manes.08G093000, Manes.14G024400, Manes.12G022800, Manes.05G003300,
Manes.09G071900, Manes.05G205600, Manes.13G044100, Manes.15G034500, Manes.02G017400, Manes.04G040800, Manes.14G174500, Manes.02G061300, Manes.01G095000, Manes.01G033400, Manes.12G065100, Manes.16G024900, Manes.15G171700, Manes.14G162200, Manes.01G229300, Manes.14G078100, Manes.12G075100, Manes.02G214300, Manes.05G062500, Manes.16G125800, Manes.09G033600, Manes.13G105500, Manes.10G016100, Manes.15G015300, Manes.S108300,
Manes.12G156100, Manes.14G152300, Manes.16G122100, Manes.10G004400, Manes.01G025600, Manes.14G114200, Manes.01G241700, Manes.01G215000, Manes.07G105700, Manes.01G122300, Manes.05G129000, Manes.02G103100, Manes.10G026600, Manes.15G102200, Manes.11G163200, Manes.05G025600, Manes.05G077300, Manes.17G120500, Manes.13G024800, Manes.03G064500, Manes.01G202700, Manes.12G088000, Manes.04G010100, Manes.05G061800, Manes.16G035200,
Manes.08G143900, Manes.07G065100, Manes.01G263700, Manes.01G164100, Manes.04G135800, Manes.11G063600, Manes.05G159400, Manes.06G080500, Manes.10G119400, Manes.08G033200, Manes.06G017600, Manes.01G089800, Manes.08G120500, Manes.02G175500, Manes.08G015400, Manes.S031400, Manes.13G025400, Manes.15G063400, Manes.02G130200, Manes.02G056300, Manes.03G062600, Manes.07G076800, Manes.09G052200, Manes.18G126800, Manes.15G127600,
Manes.14G094500, Manes.06G016900, Manes.16G079500, Manes.11G056500, Manes.08G133900, Manes.05G014300, Manes.04G108800, Manes.17G007400, Manes.02G113000, Manes.08G059700, Manes.15G171800, Manes.10G132900, Manes.08G051200, Manes.03G113900, Manes.12G038200, Manes.13G108000, Manes.06G104100, Manes.16G081000, Manes.01G215800, Manes.16G110600, Manes.06G055300, Manes.08G155600, Manes.12G103500, Manes.18G117100, Manes.11G069400,
Manes.05G197400, Manes.09G036100, Manes.01G231500, Manes.03G107400, Manes.06G121800, Manes.05G105600, Manes.02G013800, Manes.07G111400, Manes.05G101700, Manes.02G207000, Manes.17G094600, Manes.01G176100, Manes.02G207800, Manes.16G119400, Manes.15G135900, Manes.05G164800, Manes.03G037400, Manes.02G007400, Manes.13G027500, Manes.03G080500, Manes.01G248500, Manes.01G224200, Manes.12G094200, Manes.05G171700, Manes.11G112500,
Manes.07G078700, Manes.12G117900, Manes.09G008300, Manes.10G069300, Manes.03G148100, Manes.14G009900, Manes.04G073000, Manes.09G063700, Manes.10G039800, Manes.07G014000, Manes.04G148100, Manes.06G021100, Manes.12G062200, Manes.07G049800, Manes.06G147500, Manes.07G023000, Manes.07G080900, Manes.09G086700, Manes.10G132400, Manes.04G144700, Manes.06G015000, Manes.13G072800, Manes.12G034200, Manes.04G073200, Manes.05G019300,
Manes.15G175000, Manes.03G086300, Manes.S086600, Manes.12G130200, Manes.09G080500, Manes.03G040700, Manes.16G112800, Manes.02G223500, Manes.04G085000, Manes.01G099100, Manes.10G108800, Manes.18G142000, Manes.08G160600, Manes.11G154700, Manes.14G127700, Manes.18G117700, Manes.09G095700, Manes.03G172400, Manes.18G104800, Manes.18G127400, Manes.06G172400, Manes.09G076300, Manes.04G085700, Manes.05G197800, Manes.15G175200,
Manes.08G129500, Manes.02G099900, Manes.14G026000, Manes.15G142300, Manes.09G081300, Manes.12G093700, Manes.15G015100, Manes.15G016900, Manes.S096800, Manes.04G149800, Manes.01G252200, Manes.11G126700, Manes.13G104200, Manes.01G008900, Manes.02G144100, Manes.17G092800, Manes.02G180300, Manes.03G212100, Manes.08G083400, Manes.17G019000, Manes.12G007600, Manes.10G056500, Manes.16G137000, Manes.09G046600, Manes.11G130100,
Manes.02G036100, Manes.14G000600, Manes.01G143100, Manes.13G029000, Manes.08G082600, Manes.04G094400, Manes.17G023800, Manes.11G095400, Manes.07G099600, Manes.11G052400, Manes.01G018000, Manes.03G180900, Manes.01G160700, Manes.14G069200, Manes.02G120400, Manes.01G234200, Manes.03G091600, Manes.S097800, Manes.18G023600, Manes.15G069000, Manes.18G101300, Manes.17G086100, Manes.03G135500, Manes.18G092700, Manes.05G179600,
Manes.10G010000, Manes.01G058600, Manes.16G094100, Manes.10G132300, Manes.15G137700, Manes.12G033200, Manes.15G066900, Manes.04G046300, Manes.02G141900, Manes.12G087200, Manes.06G174200, Manes.14G171100, Manes.S037900, Manes.01G090900, Manes.01G035000, Manes.02G007200, Manes.16G031900, Manes.04G047600, Manes.12G043400, Manes.02G052500, Manes.03G073700, Manes.03G168200, Manes.15G113100, Manes.09G089400, Manes.06G052400,
Manes.11G010900, Manes.12G156500, Manes.07G101400, Manes.05G188700, Manes.11G076700, Manes.13G016400, Manes.15G191300, Manes.18G063600, Manes.11G025100, Manes.17G092600, Manes.16G127800, Manes.12G144500, Manes.02G161800, Manes.11G067900, Manes.16G066400, Manes.11G028600, Manes.13G099000, Manes.13G010300, Manes.03G180800, Manes.03G143500, Manes.02G117600, Manes.16G005300, Manes.02G067300, Manes.06G019600, Manes.18G121900,
Manes.09G048400, Manes.18G113800, Manes.05G038300, Manes.01G071400, Manes.01G267900, Manes.18G038500, Manes.04G096400, Manes.16G122700, Manes.14G080500, Manes.11G068700, Manes.06G135000, Manes.12G139300, Manes.11G096600, Manes.05G020900, Manes.05G000900, Manes.18G115800, Manes.17G034600, Manes.06G115500, Manes.01G129000, Manes.09G057000, Manes.15G172900, Manes.08G038100, Manes.01G246400, Manes.15G045400, Manes.13G143500,
Manes.16G125500, Manes.16G090900, Manes.08G077900, Manes.14G064000, Manes.01G177100, Manes.06G084200, Manes.02G073900, Manes.04G043600, Manes.03G044300, Manes.02G155900, Manes.09G088700, Manes.01G128400, Manes.16G116900, Manes.12G086600, Manes.08G169700, Manes.11G158900, Manes.15G100700, Manes.05G176900, Manes.04G102300, Manes.04G159700, Manes.12G141100, Manes.04G110600, Manes.04G126200, Manes.08G065800, Manes.16G000700,
Manes.05G081200, Manes.03G170300, Manes.05G074500, Manes.05G090300, Manes.14G022700, Manes.14G139700, Manes.S011000, Manes.18G056500, Manes.11G127000, Manes.12G130500, Manes.05G100100, Manes.06G080200, Manes.17G076700, Manes.12G133500, Manes.03G193000, Manes.07G011100, Manes.06G152200, Manes.12G138300, Manes.13G025800, Manes.15G110300, Manes.09G020200, Manes.14G035100, Manes.05G063900, Manes.05G135600, Manes.05G143500,
Manes.01G255300, Manes.03G085700, Manes.16G100000, Manes.15G136700, Manes.11G067100, Manes.12G156800, Manes.18G073800, Manes.03G117800, Manes.01G104700, Manes.04G034800, Manes.08G050700, Manes.16G025800, Manes.09G177200, Manes.04G156300, Manes.01G094500, Manes.04G140500, Manes.04G157900, Manes.16G092400, Manes.09G113300, Manes.07G035700, Manes.02G002900, Manes.12G086500, Manes.07G097800, Manes.07G043400, Manes.15G022400,
Manes.01G216100, Manes.01G192400, Manes.05G049400, Manes.14G134800, Manes.15G045800, Manes.02G213500, Manes.08G156200, Manes.03G032900, Manes.10G102700, Manes.01G124100, Manes.02G188600, Manes.05G127200, Manes.01G051500, Manes.10G133500, Manes.15G038400, Manes.01G167200, Manes.08G053700, Manes.14G034200, Manes.11G073100, Manes.15G142700, Manes.17G061000, Manes.09G157900, Manes.16G091100, Manes.14G022500, Manes.10G003500,
Manes.07G090900, Manes.14G091700, Manes.04G138200, Manes.18G029400, Manes.02G118300, Manes.03G133400, Manes.15G115300, Manes.09G131300, Manes.06G156200, Manes.16G043700, Manes.02G091100, Manes.13G125700, Manes.01G013300, Manes.15G100600, Manes.11G070200, Manes.03G012500, Manes.17G057700, Manes.07G011700, Manes.18G109500, Manes.14G008300, Manes.14G028100, Manes.01G248600, Manes.16G137400, Manes.01G234900, Manes.16G088300,
Manes.05G074400, Manes.16G101100, Manes.14G147600, Manes.08G131900, Manes.12G011400, Manes.18G002000, Manes.02G141500, Manes.08G081100, Manes.02G162700, Manes.02G121100, Manes.17G001400, Manes.13G070300, Manes.08G167200, Manes.S089100, Manes.15G151700, Manes.03G015700, Manes.03G157300, Manes.11G148600, Manes.15G055400, Manes.10G055500, Manes.04G128700, Manes.01G051400, Manes.11G074000, Manes.04G025400, Manes.08G111700,
Manes.12G141400, Manes.15G131100, Manes.08G168100, Manes.01G162900, Manes.02G058600, Manes.17G030200, Manes.04G142600, Manes.15G081200, Manes.01G259600, Manes.11G070800, Manes.06G138300, Manes.09G128800, Manes.01G124200, Manes.12G008600, Manes.11G098300, Manes.07G075500, Manes.12G131100, Manes.14G037200, Manes.10G138400, Manes.05G057500, Manes.06G163200, Manes.03G080300, Manes.08G173500, Manes.09G181100, Manes.08G158000,
Manes.18G048600, Manes.12G135000, Manes.02G085600, Manes.03G005600, Manes.18G060400, Manes.13G076100, Manes.16G058300, Manes.18G000800, Manes.05G054900, Manes.02G147700, Manes.07G075300, Manes.06G021200, Manes.15G066400, Manes.05G092100, Manes.01G146400, Manes.07G131300, Manes.02G117700, Manes.03G130400, Manes.16G075800, Manes.09G116100, Manes.01G082500, Manes.01G197100, Manes.14G097800, Manes.05G198400, Manes.16G057500,
Manes.02G144000, Manes.05G179800, Manes.S033600, Manes.04G086200, Manes.12G034600, Manes.03G161900, Manes.15G107200, Manes.13G012600, Manes.09G096000, Manes.14G153300, Manes.01G223100, Manes.02G209900, Manes.12G097900, Manes.17G086400, Manes.S000600, Manes.02G214000, Manes.10G048600, Manes.08G138700, Manes.18G107200, Manes.17G114400, Manes.03G036000, Manes.11G139900, Manes.10G031000, Manes.16G071100, Manes.05G103400,
Manes.01G044300, Manes.01G024300, Manes.06G147700, Manes.10G140600, Manes.06G055500, Manes.04G060000, Manes.02G157400, Manes.10G132700, Manes.09G054700, Manes.16G062400, Manes.01G031500, Manes.11G093100, Manes.14G044200, Manes.18G114400, Manes.03G110900, Manes.13G115100, Manes.11G005000, Manes.15G149000, Manes.16G081200, Manes.11G029500, Manes.05G052200, Manes.14G029800, Manes.13G104400, Manes.03G155800, Manes.03G083900,
Manes.10G012000, Manes.16G031200, Manes.12G044600, Manes.16G133300, Manes.06G062100, Manes.14G052000, Manes.08G006700, Manes.06G090800, Manes.05G185600, Manes.16G012100, Manes.09G157800, Manes.01G037200, Manes.08G144600, Manes.S058100, Manes.13G066800, Manes.03G105100, Manes.15G168800, Manes.01G080600, Manes.06G072300, Manes.17G086200, Manes.S015400, Manes.10G117400, Manes.10G122300, Manes.03G188100, Manes.18G035400,
Manes.17G035200, Manes.09G018000, Manes.02G174400, Manes.03G110000, Manes.17G104400, Manes.05G082100, Manes.15G066800, Manes.16G024300, Manes.15G010200, Manes.14G040700, Manes.15G189000, Manes.02G180900, Manes.13G003000, Manes.01G148900, Manes.17G109900, Manes.05G084900, Manes.05G188900, Manes.15G095700, Manes.01G093800, Manes.01G038300, Manes.01G052500, Manes.02G073100, Manes.16G116600, Manes.06G104400, Manes.04G101000,
Manes.S102100, Manes.17G048500, Manes.09G076500, Manes.11G110900, Manes.06G152100, Manes.18G027500, Manes.06G030500, Manes.09G182500, Manes.07G010100, Manes.16G130400, Manes.03G137200, Manes.15G158600, Manes.03G131000, Manes.13G148100, Manes.09G126500, Manes.16G112700, Manes.13G010700, Manes.09G076600, Manes.02G069200, Manes.08G113700, Manes.07G055300, Manes.07G120000, Manes.06G163300, Manes.07G069100, Manes.17G080600,
Manes.13G005700, Manes.02G183200, Manes.17G042500, Manes.12G043000, Manes.02G227100, Manes.12G069800, Manes.06G163500, Manes.14G135200, Manes.05G066600, Manes.05G011600, Manes.18G111800, Manes.03G096400, Manes.16G097500, Manes.01G131800, Manes.03G004000, Manes.09G072900, Manes.01G095200, Manes.14G008400, Manes.02G216700, Manes.07G073000, Manes.16G022900, Manes.10G016900, Manes.03G156100, Manes.03G098900, Manes.14G039600,
Manes.01G196700, Manes.16G098600, Manes.S077500, Manes.18G093300, Manes.02G045100, Manes.03G187200, Manes.06G047300, Manes.09G135500, Manes.02G123100, Manes.17G073300, Manes.16G118800, Manes.16G088000, Manes.04G072100, Manes.13G151100, Manes.17G087300, Manes.03G055000, Manes.10G118900, Manes.02G193700, Manes.02G057700, Manes.05G138800, Manes.05G076700, Manes.04G158500, Manes.03G180000, Manes.16G136400, Manes.07G139500,
Manes.S023700, Manes.01G161700, Manes.02G070500, Manes.11G127500, Manes.12G017300, Manes.07G128000, Manes.15G022200, Manes.01G246500, Manes.03G105000, Manes.01G227500, Manes.11G087500, Manes.14G169500, Manes.03G104300, Manes.01G186900, Manes.S108200, Manes.01G214500, Manes.08G098800, Manes.10G048900, Manes.01G077600, Manes.10G134800, Manes.08G105400, Manes.08G155800, Manes.14G048200, Manes.01G177900, Manes.06G179400,
Manes.15G055800, Manes.12G123100, Manes.18G086200, Manes.08G007300, Manes.18G108200, Manes.13G069600, Manes.12G126300, Manes.06G003200, Manes.02G136900, Manes.05G061200, Manes.15G126100, Manes.13G049100, Manes.08G030000, Manes.02G188300, Manes.11G078300, Manes.S066100, Manes.16G092600, Manes.15G081100, Manes.18G035500, Manes.14G038100, Manes.13G069100, Manes.04G083900, Manes.01G114800, Manes.01G177400, Manes.S020000,
Manes.02G090000, Manes.10G076000, Manes.13G009800, Manes.01G187600, Manes.01G014400, Manes.03G110500, Manes.11G008300, Manes.17G065400, Manes.17G005100, Manes.17G078400, Manes.17G089000, Manes.06G155500, Manes.01G187700, Manes.18G105100, Manes.05G127900, Manes.18G144900, Manes.04G077200, Manes.06G075400, Manes.15G140800, Manes.06G110900, Manes.12G148000, Manes.05G014200, Manes.12G118400, Manes.14G171200, Manes.10G089100,
Manes.15G111500, Manes.12G153600, Manes.03G172500, Manes.01G261900, Manes.06G157100, Manes.17G022500, Manes.04G155100, Manes.02G193800, Manes.14G012000, Manes.07G101900, Manes.09G072500, Manes.12G030800, Manes.15G097900, Manes.09G018300, Manes.11G061100, Manes.02G224400, Manes.07G129600, Manes.09G066300, Manes.06G099400, Manes.05G157900, Manes.08G028600, Manes.10G132000, Manes.02G114800, Manes.08G044300, Manes.12G108500,
Manes.01G036300, Manes.02G159000, Manes.09G088600, Manes.05G113400, Manes.09G112400, Manes.01G216800, Manes.02G066700, Manes.08G023800, Manes.01G010400, Manes.01G164000, Manes.04G023500, Manes.17G085800, Manes.03G059600, Manes.09G031800, Manes.04G022200, Manes.01G184400, Manes.17G013800, Manes.09G110900, Manes.05G024400, Manes.05G151900, Manes.17G113300, Manes.03G055900, Manes.05G110000, Manes.16G025500, Manes.11G022300,
Manes.14G173200, Manes.05G117600, Manes.02G179700, Manes.03G033500, Manes.04G049900, Manes.07G021400, Manes.14G075000, Manes.14G088900, Manes.09G074600, Manes.01G146900, Manes.05G100800, Manes.14G032000, Manes.03G195600, Manes.06G060400, Manes.09G145500, Manes.01G258400, Manes.02G157500, Manes.03G124400, Manes.15G183300, Manes.07G012800, Manes.01G182700, Manes.11G050100, Manes.05G130400, Manes.13G091600, Manes.11G057100,
Manes.10G135700, Manes.11G150800, Manes.03G104600, Manes.13G032300, Manes.16G013300, Manes.13G049600, Manes.17G010700, Manes.09G077900, Manes.01G037600, Manes.11G057000, Manes.04G035800, Manes.05G024600, Manes.11G130800, Manes.15G117200, Manes.18G006100, Manes.08G167100, Manes.01G122600, Manes.08G161700, Manes.16G032200, Manes.01G037300, Manes.15G057800, Manes.08G053300, Manes.01G269700, Manes.02G217900, Manes.S077400,
Manes.15G011100, Manes.17G035500, Manes.06G169100, Manes.05G154300, Manes.01G210600, Manes.11G130000, Manes.05G000500, Manes.02G141700, Manes.17G069200, Manes.18G116800, Manes.05G004900, Manes.11G088200, Manes.01G148000, Manes.04G128200, Manes.04G019000, Manes.16G084600, Manes.03G046500, Manes.02G193600, Manes.17G006700, Manes.05G077900, Manes.09G169200, Manes.14G131600, Manes.11G004500, Manes.06G008600, Manes.11G006000,
Manes.08G075000, Manes.10G025900, Manes.18G139200, Manes.13G047100, Manes.02G171900, Manes.07G010900, Manes.01G013700, Manes.08G165600, Manes.16G116400, Manes.11G079100, Manes.03G033800, Manes.13G065800, Manes.05G132900, Manes.15G054800, Manes.04G165700, Manes.16G131700, Manes.05G005100, Manes.15G110000, Manes.01G229200, Manes.06G085500, Manes.01G127500, Manes.18G118000, Manes.03G040500, Manes.06G053300, Manes.13G130300,
Manes.03G040900, Manes.13G038100, Manes.13G056200, Manes.S043600, Manes.01G227900, Manes.01G189000, Manes.05G169900, Manes.18G020800, Manes.17G087500, Manes.12G056000, Manes.02G120300, Manes.03G132600, Manes.08G105800, Manes.01G021500, Manes.14G023600, Manes.16G039800, Manes.09G177700, Manes.01G132500, Manes.15G117900, Manes.03G039700, Manes.06G019200, Manes.02G110600, Manes.09G052100, Manes.03G025100, Manes.11G014100,
Manes.10G009900, Manes.16G101000, Manes.03G020000, Manes.09G130100, Manes.05G178200, Manes.04G033000, Manes.18G044800, Manes.02G195800, Manes.14G059200, Manes.11G129400, Manes.16G101500, Manes.14G043800, Manes.05G184100, Manes.15G098400, Manes.04G034700, Manes.13G072700, Manes.08G039400, Manes.02G203200, Manes.02G054800, Manes.03G054000, Manes.05G199900, Manes.16G017300, Manes.01G182300, Manes.05G067900, Manes.07G049900
